Organism: Clostridium oryzae. Proteins placed by automatic annotation (unreviewed entries).

Sub-pathway: spermidine from putrescine
Step 1 of 1: spermidine synthase (EC 2.5.1.16). Genes: speE (CLORY_40690, A0A1V4IC38)
  S-adenosyl 3-(methylsulfanyl)propylamine + putrescine = S-methyl-5'-thioadenosine + spermidine + H(+) [RHEA:12721]

Pathway: spermidine biosynthesis (amine and polyamine biosynthesis) in Clostridium oryzae.
